Cell wall organisation > cellulose > cellulose synthase complex (CSC) > CSC components > class-A endo-1,4-beta-glucanase *(KOR)
Solanum tuberosum, MapMan bin assignment (Mercator4 v7, UniTato)

Identifier: 21.1.1.1.2
Parent bin: Cell wall organisation > cellulose > cellulose synthase complex (CSC) > CSC components

Genes assigned to this bin (3):
- Soltu.DM.01G041390
- Soltu.DM.05G009320
- Soltu.DM.11G003810
